FMN biosynthesis in Dicaeum eximium

Class: Cofactor biosynthesis. Proteins placed by automatic annotation (unreviewed entries).

Sub-pathway: FMN from riboflavin (ATP route)
Step 1 of 1: riboflavin kinase (EC 2.7.1.26). Genes: Rfk (DICEXI_R08493, A0A7K9K7N4)
  riboflavin + ATP = FMN + ADP + H(+) [RHEA:14357]
